MapMan bin: RNA processing > organelle machinery > pre-mRNA splicing > mitochondrial RNA splicing > splicing factor (RUG3)
Species: Sequoiadendron giganteum
Database: MapMan bin assignment (PLAZA 5.0)
Identifier: 16.11.4.2.2
Parent bin: RNA processing > organelle machinery > pre-mRNA splicing > mitochondrial RNA splicing

Genes assigned to this bin (1):
- SEGI_12068
